# Arginine and proline metabolism - Helicobacter suis
KEGG pathway hsh00330
Organism: Helicobacter suis (Prokaryotes > Bacteria > Campylobacterota > Helicobacter)
The steps and any description are KEGG's general ones. This genome's genes are matched to them by orthology.
Class: Metabolism > Amino acid metabolism

[Proline degradation, proline => glutamate (module M00970, complete in this genome)]
Step 1: L-Proline => (S)-1-Pyrroline-5-carboxylate. L-Proline + Quinone <=> (S)-1-Pyrroline-5-carboxylate + Hydroquinone (R01253, EC 1.5.5.2). Catalysed by RHH-type transcriptional regulator, proline utilization regulon repressor / proline dehydrogenase / delta 1-pyrroline-5-carboxylate dehydrogenase: putA (NHP194022_08290).
Step 2: (S)-1-Pyrroline-5-carboxylate <=> L-Glutamate 5-semialdehyde. L-Glutamate 5-semialdehyde <=> (S)-1-Pyrroline-5-carboxylate + H2O (R03314). Non-enzymatic.
Step 3: L-Glutamate 5-semialdehyde => L-Glutamate. L-Glutamate 5-semialdehyde + NADP+ + H2O <=> L-Glutamate + NADPH + H+ (R13148, EC 1.2.1.88). Catalysed by RHH-type transcriptional regulator, proline utilization regulon repressor / proline dehydrogenase / delta 1-pyrroline-5-carboxylate dehydrogenase: putA.

[Polyamine biosynthesis, arginine => agmatine => putrescine => spermidine (module M00133, partly present)]
Step 1: L-Arginine => Agmatine. L-Arginine <=> Agmatine + CO2 (R00566, EC 4.1.1.19). Catalysed by arginine decarboxylase: speA (NHP194022_10960).
Step 2: Agmatine => Putrescine. Reaction R01157. No gene is listed for this step.
Step 3: New starting compound: S-Adenosyl-L-methionine => S-Adenosylmethioninamine. Reaction R00178. No gene is listed for this step.
Step 4: S-Adenosylmethioninamine + Putrescine => Spermidine. S-Adenosylmethioninamine + Putrescine <=> 5'-Methylthioadenosine + Spermidine (R01920, EC 2.5.1.16). Catalysed by spermidine synthase: speE (NHP194022_16900).

[Further reactions]
* (S)-1-Pyrroline-5-carboxylate <=> L-Proline. L-Proline + NADP+ <=> (S)-1-Pyrroline-5-carboxylate + NADPH + H+ (R01251, EC 1.5.1.2). Catalysed by pyrroline-5-carboxylate reductase: proC (NHP194022_11570).
* (S)-1-Pyrroline-5-carboxylate <=> L-Proline. L-Proline + NAD+ <=> (S)-1-Pyrroline-5-carboxylate + NADH + H+ (R01248, EC 1.5.1.2). Catalysed by pyrroline-5-carboxylate reductase: proC.
* L-Arginine => L-Ornithine. L-Arginine + H2O <=> L-Ornithine + Urea (R00551, EC 3.5.3.1). Catalysed by arginase: rocF (NHP194022_05700).
* 4-Guanidinobutanamide => 4-Guanidinobutanoate. 4-Guanidinobutanamide + H2O <=> 4-Guanidinobutanoate + Ammonia (R03180, EC 3.5.1.4). Catalysed by amidase: amiE (NHP194022_07920).
* Agmatine => N-Carbamoylputrescine. Agmatine + H2O <=> N-Carbamoylputrescine + Ammonia (R01416, EC 3.5.3.12). Catalysed by agmatine deiminase: NHP194022_07780.
* N-Carbamoylputrescine => Putrescine. N-Carbamoylputrescine + H2O <=> Putrescine + CO2 + Ammonia (R01152, EC 3.5.1.53). Catalysed by N-carbamoylputrescine amidase: NHP194022_10940.
* Agmatine => N1-[(S)-3-amino-3-carboxypropyl]agmatine. N1-[(S)-3-amino-3-carboxypropyl]agmatine + NADP+ + H2O <=> Agmatine + L-Aspartate 4-semialdehyde + NADPH + H+ (R13291, EC 1.5.1.55). Catalysed by carboxyaminopropylagmatine dehydrogenase: NHP194022_08760.
* N1-[(S)-3-amino-3-carboxypropyl]agmatine => N1-(3-Aminopropyl)agmatine. N1-[(S)-3-amino-3-carboxypropyl]agmatine <=> N1-(3-Aminopropyl)agmatine + CO2 (R13284, EC 4.1.1.127). Catalysed by carboxyaminopropylagmatine decarboxylase: NHP194022_15250.
* L-Glutamate 5-semialdehyde => L-Glutamate. L-Glutamate 5-semialdehyde + NAD+ + H2O <=> L-Glutamate + NADH + H+ (R00245, EC 1.2.1.88). Catalysed by RHH-type transcriptional regulator, proline utilization regulon repressor / proline dehydrogenase / delta 1-pyrroline-5-carboxylate dehydrogenase: putA.
* (S)-1-Pyrroline-5-carboxylate => L-Glutamate. (S)-1-Pyrroline-5-carboxylate + NAD+ + 2 H2O <=> L-Glutamate + NADH + H+ (R00707, EC 1.2.1.88). Catalysed by RHH-type transcriptional regulator, proline utilization regulon repressor / proline dehydrogenase / delta 1-pyrroline-5-carboxylate dehydrogenase: putA.
* L-1-Pyrroline-3-hydroxy-5-carboxylate => Hydroxyproline. Hydroxyproline + NAD+ <=> L-1-Pyrroline-3-hydroxy-5-carboxylate + NADH + H+ (R03291, EC 1.5.1.2). Catalysed by pyrroline-5-carboxylate reductase: proC.
* L-1-Pyrroline-3-hydroxy-5-carboxylate => Hydroxyproline. Hydroxyproline + NADP+ <=> L-1-Pyrroline-3-hydroxy-5-carboxylate + NADPH + H+ (R03293, EC 1.5.1.2). Catalysed by pyrroline-5-carboxylate reductase: proC.
* L-4-Hydroxyglutamate semialdehyde => L-erythro-4-Hydroxyglutamate. L-erythro-4-Hydroxyglutamate + NADH + H+ <=> L-4-Hydroxyglutamate semialdehyde + NAD+ + H2O (R05051, EC 1.2.1.88). Catalysed by RHH-type transcriptional regulator, proline utilization regulon repressor / proline dehydrogenase / delta 1-pyrroline-5-carboxylate dehydrogenase: putA.
* L-erythro-4-Hydroxyglutamate => (4R)-4-Hydroxy-2-oxoglutarate. L-erythro-4-Hydroxyglutamate + 2-Oxoglutarate <=> (4R)-4-Hydroxy-2-oxoglutarate + L-Glutamate (R05052, EC 2.6.1.1). Catalysed by aspartate aminotransferase: aspB (NHP194022_00290).
* L-1-Pyrroline-3-hydroxy-5-carboxylate => L-erythro-4-Hydroxyglutamate. L-1-Pyrroline-3-hydroxy-5-carboxylate + NAD+ + 2 H2O <=> L-erythro-4-Hydroxyglutamate + NADH + H+ (R04444, EC 1.2.1.88). Catalysed by RHH-type transcriptional regulator, proline utilization regulon repressor / proline dehydrogenase / delta 1-pyrroline-5-carboxylate dehydrogenase: putA.
* L-1-Pyrroline-3-hydroxy-5-carboxylate => L-erythro-4-Hydroxyglutamate. L-1-Pyrroline-3-hydroxy-5-carboxylate + NADP+ + 2 H2O <=> L-erythro-4-Hydroxyglutamate + NADPH + H+ (R04445, EC 1.2.1.88). Catalysed by RHH-type transcriptional regulator, proline utilization regulon repressor / proline dehydrogenase / delta 1-pyrroline-5-carboxylate dehydrogenase: putA.

[Modules complete in this genome]
* Proline degradation, proline => glutamate (M00970)
